# Two-component system - Nitrosopumilus adriaticus
KEGG pathway nin02020
Organism: Nitrosopumilus adriaticus (Prokaryotes > Archaea > Nitrososphaerota > Nitrosopumilus)
Derived from the reference map by orthology, which does not show that the pathway is active here.
Class: Environmental Information Processing > Signal transduction

Interactions and regulation (reference wiring, genes placed by orthology):
- Key: -> activation, -| inhibition, => induced expression, =| repressed expression, --- binding, -+- dissociation, ..> indirect effect, -/- lost interaction, ... state change.
- the complex of cheA + mcp + cheW -> cheY group (cheY, NADRNF5_0264 [cheY], NADRNF5_1039 [cheY], NADRNF5_1099 [cheY], NADRNF5_1402 [cheY], NADRNF5_1798 [cheY], NADRNF5_1840 [cheY]); cheB (phosphorylation)
- cheB -| mcp (demethylation)
- cheR -> mcp (methylation)

Genes:
- pstS (NADRNF5_1833): ABC phosphate uptake transporter, substrate-binding protein [K02040]
- citE (NADRNF5_0262): putative citrate/citryl-CoA lyase [K01644; EC 4.1.3.34]
- ytsJ (NADRNF5_1463): NAD(P)-dependent malic enzyme [K00027; EC 1.1.1.38]
- NADRNF5_0876: ATPase/histidine kinase/DNA gyrase B/HSP90 domain protein [K07678; EC 2.7.13.3]
- NADRNF5_0368: Nitrogen regulatory protein P-II [K04751]
- NADRNF5_0621: Nitrogen regulatory protein P-II [K04751]
- NADRNF5_1574: Nitrogen regulatory protein P-II [K04751]
- NADRNF5_1844: Nitrogen regulatory protein P-II [K04751]
- glnA (NADRNF5_0077): Glutamine synthetase [K01915; EC 6.3.1.2]
- glnA (NADRNF5_0529): Glutamine synthetase [K01915; EC 6.3.1.2]
- NADRNF5_0249: acetoacetyl-CoA thiolase [K00626; EC 2.3.1.9]
- NADRNF5_1222: acetyl-/propanoyl CoA C-acetyltransferase [K00626; EC 2.3.1.9]
- cheR (NADRNF5_0801): Methylase of chemotaxis methyl-accepting protein [K00575; EC 2.1.1.80]
- mcp (NADRNF5_0807): putative chemotaxis MCP methyltransferase CheR [K03406]
- cheW (NADRNF5_0806): chemotaxis protein CheW [K03408]
- cheA (NADRNF5_0803): chemotaxis sensor histidine kinase CheA [K03407; EC 2.7.13.3]
- NADRNF5_0264: Response regulator receiver protein [K03413]
- cheY (NADRNF5_0520): putative chemotaxis response regulator receiver protein CheY [K03413]
- cheY (NADRNF5_0760): putative chemotaxis response regulator receiver protein CheY [K03413]
- cheY (NADRNF5_0795): putative chemotaxis response regulator receiver protein CheY [K03413]
- cheY (NADRNF5_0797): putative chemotaxis response regulator receiver protein CheY [K03413]
- cheY (NADRNF5_0800): putative chemotaxis response regulator receiver protein CheY [K03413]
- cheY (NADRNF5_0844): putative chemotaxis response regulator receiver protein CheY [K03413]
- cheY (NADRNF5_0878): putative chemotaxis response regulator receiver protein CheY [K03413]
- NADRNF5_1039: Response regulator receiver protein [K03413]
- NADRNF5_1099: Response regulator receiver protein [K03413]
- cheY (NADRNF5_1202): putative chemotaxis response regulator receiver protein CheY [K03413]
- NADRNF5_1402: Response regulator receiver protein (modular protein) [K03413]
- cheY (NADRNF5_1404): putative chemotaxis response regulator receiver protein CheY [K03413]
- NADRNF5_1798: Response regulator receiver protein [K03413]
- NADRNF5_1840: Response regulator receiver protein [K03413]
- cheY (NADRNF5_1887): putative chemotaxis response regulator receiver protein CheY [K03413]
- cheY (NADRNF5_2087): putative chemotaxis response regulator receiver protein CheY [K03413]
- cheY (NADRNF5_2089): putative chemotaxis response regulator receiver protein CheY [K03413]
- cheB (NADRNF5_0804): chemotaxis response regulator protein-glutamate methylesterase CheB [K03412; EC 3.1.1.61, 3.5.1.44]
- NADRNF5_0397: hypothetical protein [K13589]
